Organism: Persephonella hydrogeniphila. Proteins placed by automatic annotation (unreviewed entries).

Sub-pathway: 5-phospho-alpha-D-ribose 1-diphosphate from D-ribose 5-phosphate (route I)
Step 1 of 1: ribose-phosphate diphosphokinase (EC 2.7.6.1). Genes: prs (SAMN06265182_1388, A0A285NGR0)
  D-ribose 5-phosphate + ATP = 5-phospho-alpha-D-ribose 1-diphosphate + AMP + H(+) [RHEA:15609]

Pathway: 5-phospho-alpha-D-ribose 1-diphosphate biosynthesis (metabolic intermediate biosynthesis) in Persephonella hydrogeniphila.
